Pathway: Biotin metabolism - Trichomycterus rosablanca
KEGG pathway trn00780
Organism: Trichomycterus rosablanca (Eukaryotes > Animals > Fishes > Siluriformes)
Genes are placed on KEGG's reference pathway by orthology. The organism may not use every step.
Class: Metabolism > Metabolism of cofactors and vitamins

Reactions
- Malonyl-[acp] methyl ester => 3-Ketoglutaryl-[acp] methyl ester. Malonyl-[acp] methyl ester + Malonyl-[acyl-carrier protein] <=> 3-Ketoglutaryl-[acp] methyl ester + CO2 + Acyl-carrier protein (R10115, EC 2.3.1.179). Catalysed by 3-oxoacyl-[acyl-carrier-protein] synthase II: oxsm (134309180).
- Glutaryl-[acp] methyl ester => 3-Ketopimeloyl-[acp] methyl ester. Glutaryl-[acp] methyl ester + Malonyl-[acyl-carrier protein] <=> 3-Ketopimeloyl-[acp] methyl ester + CO2 + Acyl-carrier protein (R10119, EC 2.3.1.179). Catalysed by 3-oxoacyl-[acyl-carrier-protein] synthase II: oxsm.
- Biotin => Biotinyl-5'-AMP. ATP + Biotin <=> Diphosphate + Biotinyl-5'-AMP (R01074, EC 6.3.4.10, 6.3.4.11, 6.3.4.15, 6.3.4.9). Catalysed by biotin---protein ligase: hlcs (134332292).
- Biotinyl-5'-AMP => Holo-[carboxylase]. Biotinyl-5'-AMP + Apo-[carboxylase] <=> AMP + Holo-[carboxylase] (R05145, EC 6.3.4.10, 6.3.4.11, 6.3.4.15, 6.3.4.9). Catalysed by biotin---protein ligase: hlcs.
- Biocytin => L-Lysine + Biotin. Biocytin + H2O <=> Biotin + L-Lysine (R01077, EC 3.5.1.12). Catalysed by biotinidase: btd (134309164).
